# Chromatin organisation > post-translational histone modification > histone acetylation > NuA4 histone acetyltransferase complex

Organism: Brassica oleracea
Source: MapMan bin assignment (PLAZA 5.0)

Chromatin organisation > post-translational histone modification > histone acetylation > NuA4 histone acetyltransferase complex > Piccolo module (8):
- BolC2t09627H
- BolC4t25712H
- BolC4t25896H
- BolC6t38185H
- BolC6t40307H
- BolC7t41762H
- BolC9t53896H
- BolC9t59541H

Chromatin organisation > post-translational histone modification > histone acetylation > NuA4 histone acetyltransferase complex > assembly platform (7):
- BolC1t00282H
- BolC3t18143H
- BolC7t41583H
- BolC9t54256H
- BolC3t17684H
- BolC3t17718H
- BolC4t25848H

Chromatin organisation > post-translational histone modification > histone acetylation > NuA4 histone acetyltransferase complex > TINTIN module (5):
- BolC1t00178H
- BolC3t20200H
- BolC5t31187H
- BolC7t42457H
- BolC8t52832H

Chromatin organisation > post-translational histone modification > histone acetylation > NuA4 histone acetyltransferase complex > helicase component RVB (4):
BolC2t07150H, BolC3t13703H, BolC3t18230H, BolC9t58299H

Chromatin organisation > post-translational histone modification > histone acetylation > NuA4 histone acetyltransferase complex > module shared with NuA4/SWR1 complexes (8):
- BolC4t21705H
- BolC4t25515H
- BolC4t25516H
- BolC4t28751H
- BolC5t30372H
- BolC7t40898H
- BolC7t43408H
- BolC8t49489H

Identifier: 12.3.1.1
Parent bin: Chromatin organisation > post-translational histone modification > histone acetylation
Child terms with annotated genes: Chromatin organisation > post-translational histone modification > histone acetylation > NuA4 histone acetyltransferase complex > Piccolo module (8); Chromatin organisation > post-translational histone modification > histone acetylation > NuA4 histone acetyltransferase complex > assembly platform (7); Chromatin organisation > post-translational histone modification > histone acetylation > NuA4 histone acetyltransferase complex > TINTIN module (5); Chromatin organisation > post-translational histone modification > histone acetylation > NuA4 histone acetyltransferase complex > helicase component RVB (4); Chromatin organisation > post-translational histone modification > histone acetylation > NuA4 histone acetyltransferase complex > module shared with NuA4/SWR1 complexes (8)
